One subsystem of 1499973.35 (emmamglass/ProbioticsAndWomensHealth), a genome-scale metabolic model of Escherichia marmotae: 20 reactions and 10 genes.
The model file names no subsystems; reactions are grouped by the subsystem or pathway that their identifiers have in BiGG, VMH, KEGG or MetaCyc, so a group may be only a fragment of its pathway.
Identifiers like ema:C1192_04065 are KEGG genes, often of other species, which seem to stand in for this genome's matching genes.

1. glutathione-S-transferase, EC 2.5.1.18
   2,3-Epoxyaflatoxin B1 + GSH ⇌ Aflatoxin B1exo-8,9-epoxide-GSH  (cytosol)
   Genes: ema:C1192_04065 or ema:C1192_00360 or sjp:SJA_C1-19860 or hoh:Hoch_1299 or noe:CLI64_17800 or ema:C1192_08105 or eba:ebA3583

2. 1,1-Dichloroethylene-Epoxide:Glutathione S-(Chloroepoxyethyl)Transferase [2-(S-Glutathionyl)Acetyl-Chloride-Forming], EC 2.5.1.18
   2,2-Dichlorooxirane + GSH ⇌ 2-(S-Glutathionyl)acetyl chloride + Cl- + H+  (cytosol)
   Genes: ema:C1192_04065 or ema:C1192_00360 or sjp:SJA_C1-19860 or hoh:Hoch_1299 or noe:CLI64_17800 or ema:C1192_08105 or eba:ebA3583

3. Trichloroethene:Glutathione S-(1,2-Dichlorovinyl)Transferase, EC 2.5.1.18
   TCE + GSH ⇌ DCVG + H+ + Cl-  (cytosol)
   Genes: ema:C1192_04065 or ema:C1192_00360 or sjp:SJA_C1-19860 or hoh:Hoch_1299 or noe:CLI64_17800 or ema:C1192_08105 or eba:ebA3583

4. 2-(S-Glutathionyl)Acetyl-Chloride:Glutathione 2-(S-Glutathionyl)Acetyltransferase, EC 2.5.1.18
   GSH + 2-(S-Glutathionyl)acetyl chloride ⇌ 2-(S-Glutathionyl)acetyl glutathione + H+ + Cl-  (cytosol)
   Genes: ema:C1192_04065 or ema:C1192_00360 or sjp:SJA_C1-19860 or hoh:Hoch_1299 or noe:CLI64_17800 or ema:C1192_08105 or eba:ebA3583

5. Chloroacetyl-Chloride:Glutathione S-Chloroacetyltransferase, EC 2.5.1.18
   Chloroacetyl chloride + GSH ⇌ S-(2-Chloroacetyl)glutathione + H+ + Cl-  (cytosol)
   Genes: ema:C1192_04065 or ema:C1192_00360 or sjp:SJA_C1-19860 or hoh:Hoch_1299 or noe:CLI64_17800 or ema:C1192_08105 or eba:ebA3583

6. 1-Nitro-5-Hydroxy-6-Glutathionyl-5,6-Dihydronaphthalene Glutathione-Lyase (Epoxide-Forming), EC 2.5.1.18
   1-Nitronaphthalene-5,6-oxide + GSH ⇌ 1-Nitro-5-hydroxy-6-glutathionyl-5,6-dihydronaphthalene  (cytosol)
   Genes: ema:C1192_04065 or ema:C1192_00360 or sjp:SJA_C1-19860 or hoh:Hoch_1299 or noe:CLI64_17800 or ema:C1192_08105 or eba:ebA3583

7. 1-Nitro-7-Hydroxy-8-Glutathionyl-7,8-Dihydronaphthalene Glutathione-Lyase (Epoxide-Forming), EC 2.5.1.18
   1-Nitronaphthalene-7,8-oxide + GSH ⇌ 1-Nitro-7-hydroxy-8-glutathionyl-7,8-dihydronaphthalene  (cytosol)
   Genes: ema:C1192_04065 or ema:C1192_00360 or sjp:SJA_C1-19860 or hoh:Hoch_1299 or noe:CLI64_17800 or ema:C1192_08105 or eba:ebA3583

8. 2,3-Dihydro-2-S-Glutathionyl-3-Hydroxy Bromobenzene Glutathione-Lyase (Epoxide-Forming), EC 2.5.1.18
   Bromobenzene-2,3-oxide + GSH ⇌ 2,3-Dihydro-2-S-glutathionyl-3-hydroxy bromobenzene  (cytosol)
   Genes: ema:C1192_04065 or ema:C1192_00360 or sjp:SJA_C1-19860 or hoh:Hoch_1299 or noe:CLI64_17800 or ema:C1192_08105 or eba:ebA3583

9. 7,8-dihydro-7-hydroxy-8-S-glutathionyl-benzo[a]pyrene hydrolase, EC 2.5.1.18
   Benzo[a]pyrene-cis-7,8-dihydrodiol + GSH ⇌ 7,8-Dihydro-7-hydroxy-8-S-glutathionyl-benzo[a]pyrene + H2O  (cytosol)
   Genes: ema:C1192_04065 or ema:C1192_00360 or sjp:SJA_C1-19860 or hoh:Hoch_1299 or noe:CLI64_17800 or ema:C1192_08105 or eba:ebA3583

10. (1S)-Hydroxy-(2S)-Glutathionyl-1,2-Dihydronaphthalene Glutathione-Lyase (Epoxide-Forming), EC 2.5.1.18
   (1S,2R)-Naphthalene epoxide + GSH ⇌ (1S)-Hydroxy-(2S)-glutathionyl-1,2-dihydronaphthalene  (cytosol)
   Genes: ema:C1192_04065 or ema:C1192_00360 or sjp:SJA_C1-19860 or hoh:Hoch_1299 or noe:CLI64_17800 or ema:C1192_08105 or eba:ebA3583

11. S-(2,2-Dichloro-1-Hydroxy)Ethyl-Glutathione 2,2-Dichloroacetaldehyde-Lyase (Glutathione-Forming), EC 2.5.1.18
   2,2-Dichloroacetaldehyde + GSH ⇌ S-(2,2-Dichloro-1-hydroxy)ethyl glutathione  (cytosol)
   Genes: ema:C1192_04065 or ema:C1192_00360 or sjp:SJA_C1-19860 or hoh:Hoch_1299 or noe:CLI64_17800 or ema:C1192_08105 or eba:ebA3583

12. 4,5-Dihydro-4-Hydroxy-5-S-Glutathionyl-Benzo[A]Pyrene Glutathione-Lyase (Epoxide-Forming), EC 2.5.1.18
   Benzo[a]pyrene-4,5-oxide + GSH ⇌ 4,5-Dihydro-4-hydroxy-5-S-glutathionyl-benzo[a]pyrene  (cytosol)
   Genes: ema:C1192_04065 or ema:C1192_00360 or sjp:SJA_C1-19860 or hoh:Hoch_1299 or noe:CLI64_17800 or ema:C1192_08105 or eba:ebA3583

13. 2-Bromoacetaldehyde:Glutathione S-(Formylmethyl)Transferase, EC 2.5.1.18
   2-Bromoacetaldehyde + GSH ⇌ HBr + S-(Formylmethyl)glutathione + H+  (cytosol)
   Genes: ema:C1192_04065 or ema:C1192_00360 or sjp:SJA_C1-19860 or hoh:Hoch_1299 or noe:CLI64_17800 or ema:C1192_08105 or eba:ebA3583

14. 1,2-Dibromoethane:Glutathione Ethylenetransferase, EC 2.5.1.18
   1,2-Dibromoethane + GSH ⇌ Glutathione episulfonium ion + H+ + 2 HBr  (cytosol)
   Genes: ema:C1192_04065 or ema:C1192_00360 or sjp:SJA_C1-19860 or hoh:Hoch_1299 or noe:CLI64_17800 or ema:C1192_08105 or eba:ebA3583

15. (1R)-Glutathionyl-(2R)-Hydroxy-1,2-Dihydronaphthalene Glutathione-Lyase (Epoxide-Forming), EC 2.5.1.18
   GSH + (1S,2R)-Naphthalene epoxide ⇌ (1R)-Glutathionyl-(2R)-hydroxy-1,2-dihydronaphthalene  (cytosol)
   Genes: ema:C1192_04065 or ema:C1192_00360 or sjp:SJA_C1-19860 or hoh:Hoch_1299 or noe:CLI64_17800 or ema:C1192_08105 or eba:ebA3583

16. 3,4-Dihydro-3-Hydroxy-4-S-Glutathionyl Bromobenzene Glutathione-Lyase (Epoxide-Forming), EC 2.5.1.18
   Bromobenzene-3,4-oxide + GSH ⇌ 3,4-Dihydro-3-hydroxy-4-S-glutathionyl bromobenzene  (cytosol)
   Genes: ema:C1192_04065 or ema:C1192_00360 or sjp:SJA_C1-19860 or hoh:Hoch_1299 or noe:CLI64_17800 or ema:C1192_08105 or eba:ebA3583

17. 1-Nitro-5-Glutathionyl-6-Hydroxy-5,6-Dihydronaphthalene Glutathione-Lyase (Epoxide-Forming), EC 2.5.1.18
   GSH + 1-Nitronaphthalene-5,6-oxide ⇌ 1-Nitro-5-glutathionyl-6-hydroxy-5,6-dihydronaphthalene  (cytosol)
   Genes: ema:C1192_04065 or ema:C1192_00360 or sjp:SJA_C1-19860 or hoh:Hoch_1299 or noe:CLI64_17800 or ema:C1192_08105 or eba:ebA3583

18. (1R)-Hydroxy-(2R)-Glutathionyl-1,2-Dihydronaphthalene Glutathione-Lyase (Epoxide-Forming), EC 2.5.1.18
   (1R,2S)-Naphthalene epoxide + GSH ⇌ (1R)-Hydroxy-(2R)-glutathionyl-1,2-dihydronaphthalene  (cytosol)
   Genes: ema:C1192_04065 or ema:C1192_00360 or sjp:SJA_C1-19860 or hoh:Hoch_1299 or noe:CLI64_17800 or ema:C1192_08105 or eba:ebA3583

19. 1-Nitro-7-Glutathionyl-8-Hydroxy-7,8-Dihydronaphthalene Glutathione-Lyase (Epoxide-Forming), EC 2.5.1.18
   GSH + 1-Nitronaphthalene-7,8-oxide ⇌ 1-Nitro-7-glutathionyl-8-hydroxy-7,8-dihydronaphthalene  (cytosol)
   Genes: ema:C1192_04065 or ema:C1192_00360 or sjp:SJA_C1-19860 or hoh:Hoch_1299 or noe:CLI64_17800 or ema:C1192_08105 or eba:ebA3583

20. Trichloroethanol:NAD+ oxidoreductase, EC 1.1.1.1
   Chloral hydrate + NADH + H+ ⇌ Trichloroethanol + H2O + NAD  (cytosol)
   Genes: ema:C1192_04770 or ema:C1192_10880 or snz:DC008_30700

Subsystem: Metabolism of xenobiotics by cytochrome P450